MapMan bin: Coenzyme metabolism > S-adenosyl methionine (SAM) cycle
Species: Micromonas commoda
Database: MapMan bin assignment (PLAZA 5.0)
Identifier: 7.3
Parent bin: Coenzyme metabolism
Child terms with annotated genes: Coenzyme metabolism > S-adenosyl methionine (SAM) cycle > S-adenosyl methionine synthetase (1); Coenzyme metabolism > S-adenosyl methionine (SAM) cycle > S-adenosyl homocysteine hydrolase (1)

Coenzyme metabolism > S-adenosyl methionine (SAM) cycle > S-adenosyl methionine synthetase (1):
- MCO06G182

Coenzyme metabolism > S-adenosyl methionine (SAM) cycle > S-adenosyl homocysteine hydrolase (1):
- MCO10G068
